Tetrahydrofolate interconversion in Rhodopseudomonas palustris HaA2

Class: One-carbon metabolism. Proteins placed by automatic annotation (unreviewed entries).

Member: methylenetetrahydrofolate reductase (NADH) (EC 1.5.1.54); methylenetetrahydrofolate reductase [NAD(P)H] (EC 1.5.1.20). Genes: RPB_1765 (Q2IZ87)
  (6S)-5-methyl-5,6,7,8-tetrahydrofolate + NAD(+) = (6R)-5,10-methylene-5,6,7,8-tetrahydrofolate + NADH + H(+) [RHEA:19821]
